Organism: Parasedimentitalea marina W43, genome GCF_004006175.1 (Alphaproteobacteria); 12 of 12 orthologous groups of one pathway present.

- ModA, ABC-type molybdate transport system, periplasmic component (COG0725): EBB79_RS07075 (WP_238705017.1, 244 aa)
- ModB, ABC-type molybdate transport system, permease component (COG4149): EBB79_RS07070 (WP_127748248.1, 232 aa)
- ModC, ABC-type molybdate transport system, ATPase component (COG4148): EBB79_RS07065 (WP_127748247.1, 362 aa)
- MoaA, GTP 3',8-cyclase MoaA (COG2896; EC 4.1.99.22): EBB79_RS06425 (WP_127750903.1, 335 aa)
  GTP + AH2 + S-adenosyl-L-methionine = (8S)-3',8-cyclo-7,8-dihydroguanosine 5'-triphosphate + 5'-deoxyadenosine + L-methionine + A + H(+)
- MoaC, Molybdenum cofactor biosynthesis enzyme MoaC (COG0315; EC 4.6.1.17): EBB79_RS09730 (WP_127748706.1, 156 aa)
  (8S)-3',8-cyclo-7,8-dihydroguanosine 5'-triphosphate = cyclic pyranopterin phosphate + diphosphate
- MoaE, Molybdopterin synthase catalytic subunit MoaE (COG0314; EC 2.8.1.12): EBB79_RS17700 (WP_127750161.1, 148 aa)
  2 [molybdopterin-synthase sulfur-carrier protein]-C-terminal-Gly-aminoethanethioate + cyclic pyranopterin phosphate + H2O = molybdopterin + 2 [molybdopterin-synthase sulfur-carrier protein]-C-terminal Gly-Gly + 2 H(+)
- MoaD, Molybdopterin synthase sulfur carrier subunit MoaD (COG1977; EC 2.8.1.12): EBB79_RS17705 (WP_127750162.1, 81 aa)
  2 [molybdopterin-synthase sulfur-carrier protein]-C-terminal-Gly-aminoethanethioate + cyclic pyranopterin phosphate + H2O = molybdopterin + 2 [molybdopterin-synthase sulfur-carrier protein]-C-terminal Gly-Gly + 2 H(+)
- MobA, Molybdopterin-guanine dinucleotide biosynthesis protein A (COG0746; EC 2.7.7.77): EBB79_RS01990 (WP_127747227.1, 206 aa)
  Mo-molybdopterin + GTP + H(+) = Mo-molybdopterin guanine dinucleotide + diphosphate
- MobB, Molybdopterin-guanine dinucleotide biosynthesis adapter protein (COG1763): EBB79_RS01995 (WP_127747228.1, 169 aa)
- ThiF, Molybdopterin biosynthesis adenylyltransferase (COG0476; EC 2.7.7.80): EBB79_RS14265 (WP_177627819.1, 332 aa), EBB79_RS17450 (WP_127750116.1, 348 aa)
  [molybdopterin-synthase sulfur-carrier protein]-C-terminal Gly-Gly + ATP + H(+) = [molybdopterin-synthase sulfur-carrier protein]-C-terminal Gly-Gly-AMP + diphosphate
- MoeA, Molybdopterin Mo-transferase (COG0303; EC 2.10.1.1): EBB79_RS02000 (WP_127747229.1, 417 aa), EBB79_RS06820 (WP_127748204.1, 332 aa), EBB79_RS09725 (WP_127748705.1, 390 aa)
  adenylyl-molybdopterin + molybdate = Mo-molybdopterin + AMP + H(+)
- MoaB, Molybdopterin adenylyltransferase MoaB/MogA (COG0521; EC 2.7.7.75): EBB79_RS01900 (WP_127747213.1, 180 aa)
  molybdopterin + ATP + H(+) = adenylyl-molybdopterin + diphosphate

Pathway or system: Molybdopterin biosynthesis.
